Coenzyme F0 biosynthesis in candidate division MSBL1 archaeon SCGC-AAA259A05

Class: Cofactor biosynthesis. Proteins placed by automatic annotation (unreviewed entries).

Member: 7,8-didemethyl-8-hydroxy-5-deazariboflavin synthase (EC 4.3.1.32). Genes: cofG (AKJ57_01200, A0A133UBD4)
  5-amino-5-(4-hydroxybenzyl)-6-(D-ribitylimino)-5,6-dihydrouracil + S-adenosyl-L-methionine = 7,8-didemethyl-8-hydroxy-5-deazariboflavin + 5'-deoxyadenosine + L-methionine + NH4(+) + H(+) [RHEA:55204]
